Organism: Aquilegia oxysepala
Source: MapMan bin assignment (PLAZA 5.0)

Subgroup 1 (6):
Aqoxy1G00469, Aqoxy1G03804, Aqoxy4G03148, Aqoxy4G03288, Aqoxy6G00343, Aqoxy7G01068

Hydrolysis activating (3):
Aqoxy4G00113, Aqoxy3G03744, Aqoxy5G02470

Recycling (6):
Aqoxy1G00076, Aqoxy2G00338, Aqoxy2G04020, Aqoxy3G00380, Aqoxy3G03892, Aqoxy7G04172

Subgroup 4 (1):
Aqoxy2G04029

Kinase (1):
Aqoxy2G04161

Kinase co-activator (1):
Aqoxy5G00090

Kinase regulator (1):
Aqoxy7G00050

MapMan bin: Protein biosynthesis > translation initiation > Pre-Initiation Complex (PIC) module > eIF2 Met-tRNA binding factor activity
Identifier: 17.4.1.2
Parent bin: Protein biosynthesis > translation initiation > Pre-Initiation Complex (PIC) module
Child terms with annotated genes: Protein biosynthesis > translation initiation > Pre-Initiation Complex (PIC) module > eIF2 Met-tRNA binding factor activity > eIF2 Met-tRNA binding factor complex (6); Protein biosynthesis > translation initiation > Pre-Initiation Complex (PIC) module > eIF2 Met-tRNA binding factor activity > eIF2-GTP hydrolysis activating factor (eIF5) (3); Protein biosynthesis > translation initiation > Pre-Initiation Complex (PIC) module > eIF2 Met-tRNA binding factor activity > eIF2-GDP recycling complex (eIF2B) (6); Protein biosynthesis > translation initiation > Pre-Initiation Complex (PIC) module > eIF2 Met-tRNA binding factor activity > eIF2-regulatory factor (eIF5C) (1); Protein biosynthesis > translation initiation > Pre-Initiation Complex (PIC) module > eIF2 Met-tRNA binding factor activity > eIF2-alpha kinase (GCN2) (1); Protein biosynthesis > translation initiation > Pre-Initiation Complex (PIC) module > eIF2 Met-tRNA binding factor activity > eIF2-alpha kinase co-activator (ILITHYIA/GCN1) (1); Protein biosynthesis > translation initiation > Pre-Initiation Complex (PIC) module > eIF2 Met-tRNA binding factor activity > eIF2-alpha kinase regulator (GCN20) (1)
